Organism: Achromobacter anxifer. Proteins placed by automatic annotation (unreviewed entries).

Sub-pathway: XMP from IMP
Step 1 of 1: IMP dehydrogenase (EC 1.1.1.205). Genes: guaB (LMG26858_03190, A0A6S7D6Q0)
  IMP + NAD(+) + H2O = XMP + NADH + H(+) [RHEA:11708]

Pathway: XMP biosynthesis via de novo pathway (purine metabolism) in Achromobacter anxifer.
